Proteasomal Pup-dependent pathway in Paraplanobispora siamensis

Class: Protein degradation. Proteins placed by automatic annotation (unreviewed entries).

Other members. Genes: prcB (Psi01_69970, A0A8J3SLC9), pup (Psi01_70050, A0A8J3SNB7), prcA (Psi01_69960, A0A8J3SPK1)
